Pathway: Other glycan degradation - Aspergillus clavatus
KEGG pathway act00511
Organism: Aspergillus clavatus (Eukaryotes > Fungi > Ascomycetes > Eurotiomycetes)
Projected from a reference pathway through KEGG orthologs, so not all of it need apply to this organism.
Class: Metabolism > Glycan biosynthesis and metabolism

Genes
* ACLA_058420: beta-N-acetylhexosaminidase NagA, putative [K12373; EC 3.2.1.52]
* ACLA_094010: beta-N-hexosaminidase, putative [K12373; EC 3.2.1.52]
* ACLA_036160: alpha-mannosidase [K01191; EC 3.2.1.24]
* ACLA_066240: beta-mannosidase, putative [K01192; EC 3.2.1.25]
* ACLA_083570: beta-mannosidase [K01192; EC 3.2.1.25]
